Secondary metabolism > phenolics > flavonoid biosynthesis > flavonol glycosides > flavonol-3-O-glycoside rhamnosyltransferase
Panicum hallii, MapMan bin assignment (PLAZA 5.0)

Identifier: 9.2.2.7.3
Parent bin: Secondary metabolism > phenolics > flavonoid biosynthesis > flavonol glycosides

Genes assigned to this bin (3):
- Pahal.6G244700
- Pahal.7G317100
- Pahal.7G317200
